UMP biosynthesis via de novo pathway in Nocardioides zhouii

Class: Pyrimidine metabolism. Proteins placed by automatic annotation (unreviewed entries).

Sub-pathway: (S)-dihydroorotate from bicarbonate
Step 1 of 3: carbamoyl-phosphate synthase (glutamine-hydrolyzing) (EC 6.3.5.5); glutaminase (EC 3.5.1.2). Genes: carA (EUA94_20010, A0A4Q2SJG1)
  hydrogencarbonate + L-glutamine + 2 ATP + H2O = carbamoyl phosphate + L-glutamate + 2 ADP + phosphate + 2 H(+) [RHEA:18633]
  L-glutamine + H2O = L-glutamate + NH4(+) [RHEA:15889]
Step 1 of 3: carbamoyl-phosphate synthase (glutamine-hydrolyzing) (EC 6.3.5.5); carbamoyl-phosphate synthase (ammonia) (EC 6.3.4.16). Genes: carB (EUA94_20015, A0A4Q2SM76)
  hydrogencarbonate + L-glutamine + 2 ATP + H2O = carbamoyl phosphate + L-glutamate + 2 ADP + phosphate + 2 H(+) [RHEA:18633]
  hydrogencarbonate + NH4(+) + 2 ATP = carbamoyl phosphate + 2 ADP + phosphate + 2 H(+) [RHEA:18029]
Step 2 of 3: aspartate carbamoyltransferase (EC 2.1.3.2). Genes: pyrB (EUA94_19965, A0A4Q2SI91)
  carbamoyl phosphate + L-aspartate = N-carbamoyl-L-aspartate + phosphate + H(+) [RHEA:20013]
Step 3 of 3: dihydroorotase (EC 3.5.2.3). Genes: pyrC (EUA94_19970, A0A4Q2SI94)
  (S)-dihydroorotate + H2O = N-carbamoyl-L-aspartate + H(+) [RHEA:24296]

Sub-pathway: orotate from (S)-dihydroorotate (quinone route)
Step 1 of 1: dihydroorotate dehydrogenase (quinone) (EC 1.3.5.2). Genes: pyrD (EUA94_20020, A0A4Q2SIA0)
  (S)-dihydroorotate + a quinone = orotate + a quinol [RHEA:30187]

Sub-pathway: UMP from orotate
Step 1 of 2: orotate phosphoribosyltransferase (EC 2.4.2.10). Genes: pyrE (EUA94_14345, A0A4V1RNY4)
  orotidine 5'-phosphate + diphosphate = orotate + 5-phospho-alpha-D-ribose 1-diphosphate [RHEA:10380]
Step 2 of 2: orotidine-5'-phosphate decarboxylase (EC 4.1.1.23). Genes: pyrF (EUA94_20035, A0A4Q2SMJ4)
  orotidine 5'-phosphate + H(+) = UMP + CO2 [RHEA:11596]

Not placed at a step:
Other members. Genes: EUA94_20030 (A0A4V1RNB3)
